A KEGG organism pathway
Organism: Thermothelomyces thermophilus (Eukaryotes > Fungi > Ascomycetes > Sordariomycetes)
Genes are placed on KEGG's reference pathway by orthology. The organism may not use every step.

[Genes]
* MYCTH_2298657: hypothetical protein [K10858]
* MYCTH_2086451: hypothetical protein [K08734]
* MYCTH_2308482: hypothetical protein [K08737]
* MYCTH_2308779: hypothetical protein [K08735]
* MYCTH_2295777: hypothetical protein [K08736]
* MYCTH_2312905: hypothetical protein [K08739]
* MYCTH_2312776: hypothetical protein [K10754]
* MYCTH_2296782: hypothetical protein [K10755]
* MYCTH_2300696: hypothetical protein [K10755]
* MYCTH_2312770: hypothetical protein [K10756]
* MYCTH_2313161: hypothetical protein [K10756]
* MYCTH_2296073: hypothetical protein [K04802]
* MYCTH_2308577: hypothetical protein [K10746; EC 3.1.-.-]
* MYCTH_2300304: hypothetical protein [K07466]
* MYCTH_2124177: hypothetical protein [K10739]
* MYCTH_2301172: hypothetical protein [K10740]
* MYCTH_2301456: hypothetical protein [K02327; EC 2.7.7.7]
* MYCTH_2302249: hypothetical protein [K02328]
* MYCTH_2298705: hypothetical protein [K03504]
* MYCTH_2121306: hypothetical protein [K03505]
* MYCTH_2303831: hypothetical protein [K10747; EC 6.5.1.1, 6.5.1.6, 6.5.1.7]

Name of this pathway: Mismatch repair - Thermothelomyces thermophilus
KEGG pathway mtm03430
Class: Genetic Information Processing > Replication and repair
